RNA polymerase - Mycolicibacterium parafortuitum
KEGG pathway mpat03020
Organism: Mycolicibacterium parafortuitum (Prokaryotes > Bacteria > Actinomycetota > Mycolicibacterium)
The steps and any description are KEGG's general ones. This genome's genes are matched to them by orthology.
Only part of this genome's gene assignments is listed here.
Class: Genetic Information Processing > Transcription

Genes:
rpoA (MPNTM1_00117): DNA-directed RNA polymerase subunit alpha [K03040; EC 2.7.7.6]
rpoB (MPNTM1_00250): DNA-directed RNA polymerase subunit beta [K03043; EC 2.7.7.6]
rpoC (MPNTM1_00249): DNA-directed RNA polymerase subunit beta' [K03046; EC 2.7.7.6]
rpoZ (MPNTM1_04350): DNA-directed RNA polymerase subunit omega [K03060; EC 2.7.7.6]
